EMBL GEMs Stenotrophomonas pictorum JCM 9942: Nitrogen metabolism
Organism: Stenotrophomonas pictorum JCM 9942
4 reactions and 3 genes.
The model file names no subsystems; reactions are grouped by the subsystem or pathway that their identifiers have in BiGG, VMH, KEGG or MetaCyc, so a group may be only a fragment of its pathway.

- Agmatine + H2O => H+ + Ammonium + N-Carbamoylputrescine in the cytosol. Agmatine deaminase (EC 3.5.3.12), encoded by WP_054656870.1.
- 2 H+ + 2 H2O + N-Carbamoylputrescine => Bicarbonate + Ammonium + Putrescine in the cytosol. N-carbamoylputrescine amidohydrolase, encoded by WP_054656839.1.
- NADH + 2 Nitric oxide + 2 O2 => H+ + NAD+ + 2 Nitrate in the cytosol. Nitric oxide dioxygenase (EC 1.14.12.17), encoded by WP_054657027.1.
- NADPH + 2 Nitric oxide + 2 O2 => H+ + NADP+ + 2 Nitrate in the cytosol. Nitric oxide dioxygenase (EC 1.14.12.17), encoded by WP_054657027.1.

Genes: WP_054656870.1, WP_054656839.1, WP_054657027.1